7-cyano-7-deazaguanine biosynthesis in Thermosinus carboxydivorans Nor1

Class: Purine metabolism. Proteins placed by automatic annotation (unreviewed entries).

Member: 6-carboxytetrahydropterin synthase (EC 4.1.2.50). Genes: TcarDRAFT_2260 (A1HNF1)
  7,8-dihydroneopterin 3'-triphosphate + H2O = 6-carboxy-5,6,7,8-tetrahydropterin + triphosphate + acetaldehyde + 2 H(+) [RHEA:27966]
Member: 7-carboxy-7-deazaguanine synthase (EC 4.3.99.3). Genes: queE (TcarDRAFT_2259, A1HNF0)
  6-carboxy-5,6,7,8-tetrahydropterin + H(+) = 7-carboxy-7-carbaguanine + NH4(+) [RHEA:27974]
Member: 7-cyano-7-deazaguanine synthase (EC 6.3.4.20). Genes: queC (TcarDRAFT_2261, A1HNF2)
  7-carboxy-7-carbaguanine + NH4(+) + 2 ATP = 7-cyano-7-carbaguanine + 2 AMP + 2 diphosphate + 2 H(+) [RHEA:27982]
